# Inositol phosphate metabolism - Sulfitobacter sp. SK012
KEGG pathway sulz00562
Organism: Sulfitobacter sp. SK012 (Prokaryotes > Bacteria > Alphaproteobacteria > Sulfitobacter)
Genes are placed on KEGG's reference pathway by orthology. The organism may not use every step.
Class: Metabolism > Carbohydrate metabolism

Reactions
- 1D-myo-Inositol 3-phosphate => myo-Inositol. 1D-myo-Inositol 3-phosphate + H2O <=> myo-Inositol + Orthophosphate (R01187, EC 3.1.3.25). Catalysed by myo-inositol-1(or 4)-monophosphatase: C1J03_07405, C1J03_19560, C1J03_01845, C1J03_06000.
- Inositol 1-phosphate => myo-Inositol. Inositol 1-phosphate + H2O <=> myo-Inositol + Orthophosphate (R01185, EC 3.1.3.25). Catalysed by myo-inositol-1(or 4)-monophosphatase: C1J03_07405, C1J03_19560, C1J03_01845, C1J03_06000.
- myo-Inositol <=> 2,4,6/3,5-Pentahydroxycyclohexanone. myo-Inositol + NAD+ <=> 2,4,6/3,5-Pentahydroxycyclohexanone + NADH + H+ (R01183, EC 1.1.1.18). Catalysed by myo-inositol 2-dehydrogenase / D-chiro-inositol 1-dehydrogenase: C1J03_06200, iolG (C1J03_15595).
- 2,4,6/3,5-Pentahydroxycyclohexanone <=> 3D-3,5/4-Trihydroxycyclohexane-1,2-dione. 2,4,6/3,5-Pentahydroxycyclohexanone <=> 3D-3,5/4-Trihydroxycyclohexane-1,2-dione + H2O (R02782, EC 4.2.1.44). Catalysed by inosose dehydratase: C1J03_15625.
- 3D-3,5/4-Trihydroxycyclohexane-1,2-dione => 5-Deoxy-D-glucuronate. 3D-3,5/4-Trihydroxycyclohexane-1,2-dione + H2O <=> 5-Deoxy-D-glucuronate (R08603, EC 3.7.1.22). Catalysed by 3D-(3,5/4)-trihydroxycyclohexane-1,2-dione acylhydrolase (decyclizing): iolD (C1J03_15615).
- 5-Deoxy-D-glucuronate <=> 2-Deoxy-5-keto-D-gluconic acid (R08503, EC 5.3.1.30). Catalysed by 5-deoxy-glucuronate isomerase: C1J03_15605, iolB (C1J03_15660).
- 2-Deoxy-5-keto-D-gluconic acid => 2-Deoxy-5-keto-D-gluconic acid 6-phosphate. 2-Deoxy-5-keto-D-gluconic acid + ATP <=> 2-Deoxy-5-keto-D-gluconic acid 6-phosphate + ADP (R05661, EC 2.7.1.92). Catalysed by 5-dehydro-2-deoxygluconokinase: iolC (C1J03_15610).
- 3-Oxopropanoate => Acetyl-CoA. 3-Oxopropanoate + CoA + NAD+ <=> Acetyl-CoA + CO2 + NADH + H+ (R00705, EC 1.2.1.18, 1.2.1.27). Catalysed by malonate-semialdehyde dehydrogenase (acetylating) / methylmalonate-semialdehyde dehydrogenase: mmsA (C1J03_13850).
- 3-Oxopropanoate => Acetyl-CoA. 3-Oxopropanoate + CoA + NADP+ <=> Acetyl-CoA + CO2 + NADPH + H+ (R00706, EC 1.2.1.18). Catalysed by malonate-semialdehyde dehydrogenase (acetylating) / methylmalonate-semialdehyde dehydrogenase: mmsA.
- Glycerone phosphate => D-Glyceraldehyde 3-phosphate. D-Glyceraldehyde 3-phosphate <=> Glycerone phosphate (R01015, EC 5.3.1.1). Catalysed by triosephosphate isomerase (TIM): C1J03_13685.
- myo-Inositol 4-phosphate => myo-Inositol. myo-Inositol 4-phosphate + H2O <=> myo-Inositol + Orthophosphate (R01186, EC 3.1.3.25). Catalysed by myo-inositol-1(or 4)-monophosphatase: C1J03_07405, C1J03_19560, C1J03_01845, C1J03_06000.
- 1D-chiro-Inositol <=> 1-Keto-D-chiro-inositol. 1D-chiro-Inositol + NAD+ <=> 1-Keto-D-chiro-inositol + NADH + H+ (R09951, EC 1.1.1.369). Catalysed by myo-inositol 2-dehydrogenase / D-chiro-inositol 1-dehydrogenase: C1J03_06200, iolG.
